Vesicle trafficking > multi-pathway trafficking regulation > clathrin coated vesicle (CCV) machinery > CCV accessory factor activities > clathrin cargo adaptor (Epsin)
Physcomitrium patens, MapMan bin assignment (MapMan store resource 542)

Identifier: 22.5.1.8.6
Parent bin: Vesicle trafficking > multi-pathway trafficking regulation > clathrin coated vesicle (CCV) machinery > CCV accessory factor activities

Genes assigned to this bin (3):
- pp3c10_21630v3.1
- pp3c20_21860v3.1
- pp3c6_20830v3.1
